MapMan bin: Cell cycle organisation > mitosis and meiosis > meiotic recombination > DNA strand exchange > HOP2-MND1 presynaptic filament stabilization complex > component MND1
Species: Tarenaya hassleriana
Database: MapMan bin assignment (PLAZA 5.0)
Identifier: 13.3.5.4.5.1
Parent bin: Cell cycle organisation > mitosis and meiosis > meiotic recombination > DNA strand exchange > HOP2-MND1 presynaptic filament stabilization complex

Genes assigned to this bin (1):
- THA.LOC104814578
